RNA biosynthesis > RNA polymerase II-dependent transcription > transcription co-activation > TFIId complex > component TAF2
Anthoceros agrestis, MapMan bin assignment (PLAZA 5.0)

Identifier: 15.3.4.2.3
Parent bin: RNA biosynthesis > RNA polymerase II-dependent transcription > transcription co-activation > TFIId complex

Genes assigned to this bin (1):
- AagrBONN_evm.TU.Sc2ySwM_117.3880
